Pathway: Virion - Ebolavirus, Lyssavirus and Morbillivirus - Lepidochelys kempii (Atlantic ridley)
KEGG pathway lkp03265
Organism: Lepidochelys kempii (Atlantic ridley) (Eukaryotes > Animals > Reptiles > Testudines)
Genes are placed on KEGG's reference pathway by orthology. The organism may not use every step.
Only part of this genome's gene assignments is listed here.
Class: Genetic Information Processing > Information processing in viruses

Genes:
NGFR (140903850): tumor necrosis factor receptor superfamily member 16 [K02583]
140907880: tumor necrosis factor receptor superfamily member 16 [K02583]
CHRNA1 (140895305): nicotinic acetylcholine receptor alpha-1 [K04803]
NCAM1 (140901572): neural cell adhesion molecule [K06491]
140900817: C-type lectin domain family 4 member L/M [K06563]
NECTIN4 (140902726): poliovirus receptor-related 4 [K06593]
